L-phenylalanine biosynthesis in Acinetobacter guerrae

Class: Amino-acid biosynthesis. Proteins placed by automatic annotation (unreviewed entries).

Sub-pathway: phenylpyruvate from prephenate
Step 1 of 1: prephenate dehydratase (EC 4.2.1.51); chorismate mutase (EC 5.4.99.5). Genes: pheA (D7V21_13585, A0A3A8ES45)
  prephenate + H(+) = 3-phenylpyruvate + CO2 + H2O [RHEA:21648]
  chorismate = prephenate [RHEA:13897]
